Vesicle trafficking > post-Golgi trafficking > clathrin coated vesicle (CCV) machinery > AP-1 trans-Golgi network cargo adaptor complex > large subunit gamma (AP1G)
Panicum hallii, MapMan bin assignment (PLAZA 5.0)

Identifier: 22.3.1.2.1
Parent bin: Vesicle trafficking > post-Golgi trafficking > clathrin coated vesicle (CCV) machinery > AP-1 trans-Golgi network cargo adaptor complex

Genes assigned to this bin (2):
- Pahal.1G436600
- Pahal.4G313300
